Spipo32G0007500 targets
Spirodela polyrhiza, PlantRegMap

Method: promoter scan with the factor's binding motif, no further support

Genes with the motif in their promoter (68):
Spipo0G0138400, Spipo0G0172600, Spipo10G0005700, Spipo10G0057100, Spipo11G0015600, Spipo11G0015700, Spipo11G0016200, Spipo11G0049300, Spipo11G0058100, Spipo12G0030200, Spipo12G0030300, Spipo12G0058500, Spipo13G0013700, Spipo13G0020300, Spipo14G0040600, Spipo15G0041800, Spipo19G0027900, Spipo1G0019200, Spipo1G0108800, Spipo1G0125800, Spipo20G0029800, Spipo20G0031500, Spipo21G0021000, Spipo22G0006700, Spipo22G0007900,
Spipo22G0021000, Spipo22G0021700, Spipo22G0038200, Spipo23G0038400, Spipo24G0019000, Spipo25G0014400, Spipo28G0004700, Spipo28G0023100, Spipo28G0024900, Spipo2G0027000, Spipo2G0031300, Spipo2G0038900, Spipo2G0050000, Spipo2G0059300, Spipo2G0075800, Spipo30G0004900, Spipo3G0012200, Spipo3G0017400, Spipo3G0052400, Spipo3G0071400, Spipo3G0095600, Spipo4G0000100, Spipo4G0045700, Spipo5G0018100, Spipo5G0020100,
Spipo5G0046600, Spipo6G0018800, Spipo6G0041400, Spipo6G0063700, Spipo7G0048900, Spipo7G0067100, Spipo8G0029700, Spipo8G0049200, Spipo8G0051400, Spipo8G0069200, Spipo9G0003800, Spipo9G0022900, Spipo9G0025100, Spipo9G0025300, Spipo9G0025400, Spipo9G0029600, Spipo9G0034700, Spipo9G0034800
